A KEGG organism pathway
Organism: Corynebacterium suedekumii (Prokaryotes > Bacteria > Actinomycetota > Corynebacterium)
Derived from the reference map by orthology, which does not show that the pathway is active here.
Only part of this genome's gene assignments is listed here.

## Reactions
trans-Cinnamate => cis-3-(3-Carboxyethenyl)-3,5-cyclohexadiene-1,2-diol. trans-Cinnamate + Oxygen + NADH + H+ <=> cis-3-(3-Carboxyethenyl)-3,5-cyclohexadiene-1,2-diol + NAD+ (R06783, EC 1.14.12.19). Catalysed by 3-phenylpropionate/trans-cinnamate dioxygenase ferredoxin component: QP029_03720.
4-Hydroxy-2-oxopentanoate => Acetaldehyde. Acetaldehyde + Pyruvate <=> 4-Hydroxy-2-oxopentanoate (R00750, EC 4.1.3.39). Catalysed by 4-hydroxy 2-oxovalerate aldolase: dmpG (QP029_08280).
Phenylpropanoate => cis-3-(Carboxy-ethyl)-3,5-cyclo-hexadiene-1,2-diol. Phenylpropanoate + Oxygen + NADH + H+ <=> cis-3-(Carboxy-ethyl)-3,5-cyclo-hexadiene-1,2-diol + NAD+ (R06782, EC 1.14.12.19). Catalysed by 3-phenylpropionate/trans-cinnamate dioxygenase ferredoxin component: QP029_03720.
Phenylpyruvate <=> L-Phenylalanine. L-Phenylalanine + 2-Oxoglutarate <=> Phenylpyruvate + L-Glutamate (R00694, EC 2.6.1.9). Catalysed by histidinol-phosphate aminotransferase: QP029_04765.
Phenylethyl alcohol <=> Phenylacetaldehyde. Phenylethyl alcohol + NAD+ <=> Phenylacetaldehyde + NADH + H+ (R02611, EC 1.1.1.90). Catalysed by aryl-alcohol dehydrogenase: QP029_00340.

Name of this pathway: Phenylalanine metabolism - Corynebacterium suedekumii
KEGG pathway csue00360
Class: Metabolism > Amino acid metabolism
